Protein biosynthesis > cytosolic ribosome > small subunit (SSU) > SSU proteome > RPS28 component
Ostreococcus lucimarinus, MapMan bin assignment (Mercator4 X4, Ensembl Plants 39)

Identifier: 17.1.2.1.30
Parent bin: Protein biosynthesis > cytosolic ribosome > small subunit (SSU) > SSU proteome

Genes assigned to this bin (1):
- Rps28e (Ribosomal protein S28e)
